Lj0g3v0284449 targets (part 3 of 4)
Lotus japonicus, PlantRegMap

Method: promoter scan with the factor's binding motif, no further support

Genes with the motif in their promoter, continued:
Lj0g3v0223319, Lj0g3v0033829, Lj1g3v0841590, Lj0g3v0012359, Lj0g3v0278839, Lj4g3v2096040, Lj5g3v0091590, Lj0g3v0023339, Lj0g3v0142879, Lj4g3v0485400, Lj2g3v0286960, Lj0g3v0114999, Lj1g3v0450190, Lj3g3v2388660, Lj0g3v0209029, Lj5g3v0615720, Lj4g3v0644100, Lj2g3v0632600, Lj6g3v1160750, Lj0g3v0132049, Lj6g3v2192230, Lj3g3v2850100, Lj4g3v2139500, Lj4g3v0758020, Lj1g3v0415800,
Lj0g3v0261819, Lj1g3v3904430, Lj1g3v1079170, Lj5g3v1015580, Lj0g3v0083369, Lj0g3v0007399, Lj0g3v0134909, Lj6g3v0527270, Lj1g3v3254660, Lj4g3v0450940, Lj2g3v1644360, Lj0g3v0061619, Lj5g3v1958050, Lj0g3v0189469, Lj0g3v0154019, Lj5g3v0802940, Lj0g3v0075419, Lj3g3v0681700, Lj5g3v2013710, Lj0g3v0135999, Lj2g3v2866100, Lj0g3v0083729, Lj0g3v0143519, Lj0g3v0286479, Lj3g3v2575770,
Lj0g3v0248669, Lj1g3v0626400, Lj0g3v0083189, Lj3g3v3360940, Lj0g3v0040909, Lj1g3v2559460, Lj4g3v1748320, Lj0g3v0116989, Lj1g3v4863100, Lj0g3v0267249, Lj0g3v0195279, Lj6g3v0132840, Lj0g3v0163769, Lj5g3v0841330, Lj1g3v1385380, Lj3g3v0461000, Lj4g3v3002350, Lj4g3v0485620, Lj3g3v3016620, Lj4g3v0620530, Lj1g3v4590680, Lj1g3v3330400, Lj0g3v0237369, Lj3g3v1834120, Lj2g3v1389460,
Lj6g3v1018370, Lj0g3v0067549, Lj0g3v0255069, Lj6g3v1708470, Lj4g3v0630870, Lj5g3v1950860, Lj1g3v2977100, Lj0g3v0048319, Lj0g3v0248649, Lj6g3v0486210, Lj0g3v0148409, Lj0g3v0023589, Lj6g3v0635270, Lj1g3v4998400, Lj1g3v2623750, Lj1g3v3529530, Lj5g3v1913730, Lj0g3v0124809, Lj1g3v2838140, Lj4g3v0770890, Lj1g3v2822810, Lj1g3v2126220, Lj2g3v0076290, Lj2g3v0276750, Lj4g3v0669830,
Lj1g3v3642170, Lj3g3v1297200, Lj4g3v0654290, Lj0g3v0284119, Lj3g3v0719890, Lj4g3v2604120, Lj6g3v1269750, Lj4g3v0509030, Lj5g3v0612020, Lj2g3v0777390, Lj0g3v0275689, Lj1g3v2952300, Lj0g3v0198009, Lj0g3v0192259, Lj0g3v0182379, Lj2g3v0661630, Lj0g3v0078539, Lj0g3v0233319, Lj1g3v2251600, Lj5g3v0890620, Lj1g3v4107140, Lj3g3v2887130, Lj2g3v0360240, Lj0g3v0187639, Lj0g3v0115929,
Lj1g3v1955070, Lj5g3v0085040, Lj1g3v4202400, Lj6g3v2275210, Lj0g3v0178609, Lj0g3v0257829, Lj0g3v0223919, Lj0g3v0032779, Lj2g3v0533640, Lj0g3v0110569, Lj0g3v0103759, Lj0g3v0093959, Lj4g3v2175060, Lj0g3v0276469, Lj3g3v2693320, Lj5g3v0713350, Lj1g3v3835550, Lj0g3v0226399, Lj3g3v0428700, Lj6g3v0521650, Lj5g3v0614680, Lj5g3v2179980, Lj0g3v0206549, Lj0g3v0129579, Lj0g3v0261999,
Lj3g3v0755130, Lj0g3v0243629, Lj1g3v3244560, Lj0g3v0024119, Lj5g3v0402700, Lj0g3v0046929, Lj4g3v1331720, Lj1g3v1788360, Lj4g3v0136690, Lj1g3v4895930, Lj0g3v0262679, Lj1g3v1943880, Lj5g3v1533410, Lj5g3v0670430, Lj0g3v0161529, Lj2g3v0915040, Lj0g3v0096569, Lj0g3v0070239, Lj0g3v0190709, Lj3g3v2658830, Lj0g3v0257649, Lj0g3v0106309, Lj2g3v2125230, Lj0g3v0156879, Lj3g3v2057520,
Lj0g3v0155409, Lj6g3v1432270, Lj0g3v0012329, Lj0g3v0077679, Lj6g3v0815600, Lj0g3v0141479, Lj0g3v0236189, Lj2g3v0694670, Lj0g3v0235009, Lj0g3v0162489, Lj3g3v1428130, Lj2g3v2902420, Lj4g3v1334890, Lj2g3v2017610, Lj1g3v4831700, Lj0g3v0086599, Lj0g3v0249889, Lj0g3v0261619, Lj4g3v2295560, Lj4g3v2819910, Lj2g3v0824700, Lj0g3v0143379, Lj2g3v1968240, Lj1g3v3978250, Lj0g3v0271849,
Lj1g3v3690010, Lj1g3v4578880, Lj0g3v0007199, Lj2g3v2472500, Lj4g3v0166280, Lj1g3v2580770, Lj6g3v0925750, Lj0g3v0125839, Lj0g3v0002249, Lj0g3v0139879, Lj3g3v2664330, Lj4g3v0153820, Lj0g3v0017579, Lj6g3v2017640, Lj0g3v0122129, Lj0g3v0203519, Lj0g3v0007319, Lj3g3v1665830, Lj2g3v0960420, Lj0g3v0069959, Lj0g3v0219119, Lj1g3v1090930, Lj4g3v0669510, Lj0g3v0241739, Lj0g3v0102819,
Lj6g3v0405290, Lj0g3v0231769, Lj4g3v2081440, Lj1g3v4764720, Lj4g3v2401110, Lj3g3v0000030, Lj0g3v0098549, Lj5g3v1976480, Lj0g3v0095259, Lj0g3v0082679, Lj1g3v4931680, Lj1g3v4668140, Lj1g3v3716660, Lj5g3v1003970, Lj2g3v1468010, Lj0g3v0059539, Lj1g3v4579090, Lj2g3v1022690, Lj5g3v0409310, Lj0g3v0237069, Lj1g3v0524400, Lj0g3v0152249, Lj6g3v1984410, Lj0g3v0022919, Lj0g3v0064939,
Lj6g3v2006990, Lj4g3v0962200, Lj0g3v0167269, Lj4g3v1212430, Lj5g3v1596260, Lj3g3v3213270, Lj5g3v1014950, Lj6g3v1880040, Lj4g3v1062130, Lj5g3v1853460, Lj0g3v0158299, Lj1g3v1386560, Lj1g3v3446330, Lj0g3v0220229, Lj1g3v4931270, Lj1g3v2953470, Lj1g3v2096110, Lj0g3v0251589, Lj0g3v0277939, Lj1g3v3892270, Lj0g3v0092179, Lj0g3v0163439, Lj0g3v0132919, Lj2g3v0914960, Lj0g3v0035409,
Lj1g3v4107020, Lj4g3v1389160, Lj0g3v0089459, Lj1g3v0426430, Lj4g3v2730440, Lj0g3v0171579, Lj0g3v0193079, Lj0g3v0224259, Lj1g3v0415320, Lj0g3v0152329, Lj4g3v1329670, Lj3g3v1953350, Lj0g3v0148969, Lj1g3v4752890, Lj0g3v0148529, Lj5g3v2182560, Lj0g3v0017469, Lj0g3v0139349, Lj1g3v3390080, Lj0g3v0275759, Lj1g3v0053660, Lj0g3v0261859, Lj0g3v0001899, Lj0g3v0121679, Lj0g3v0033659,
Lj1g3v3329280, Lj2g3v0766480, Lj0g3v0197479, Lj1g3v2268360, Lj1g3v3116600, Lj6g3v1093330, Lj0g3v0059799, Lj4g3v1893240, Lj0g3v0036089, Lj3g3v1918720, Lj1g3v3979360, Lj3g3v3527540, Lj1g3v0841450, Lj2g3v2902520, Lj2g3v2002240, Lj1g3v3218080, Lj0g3v0082469, Lj1g3v2373590, Lj1g3v3328900, Lj0g3v0035509, Lj5g3v1415240, Lj0g3v0190099, Lj2g3v0136350, Lj0g3v0188149, Lj4g3v2765490,
Lj0g3v0244949, Lj1g3v1353680, Lj2g3v0856440, Lj5g3v0310150, Lj5g3v1236720, Lj3g3v0429100, Lj4g3v2717150, Lj1g3v0013260, Lj3g3v1353730, Lj0g3v0265849, Lj0g3v0014199, Lj0g3v0084239, Lj0g3v0086819, Lj1g3v0162570, Lj0g3v0155549, Lj0g3v0003099, Lj5g3v0279310, Lj1g3v1276990, Lj6g3v0870200, Lj0g3v0166429, Lj6g3v1357540, Lj3g3v1407310, Lj1g3v0705210, Lj0g3v0180409, Lj3g3v0669160,
Lj0g3v0158429, Lj6g3v0290860, Lj4g3v2295520, Lj0g3v0144469, Lj5g3v2133760, Lj0g3v0124579, Lj0g3v0209409, Lj5g3v0085150, Lj1g3v2376890, Lj4g3v1130590, Lj5g3v1129660, Lj1g3v0269000, Lj3g3v1422950, Lj4g3v0575410, Lj2g3v1241120, Lj6g3v1239570, Lj6g3v2006430, Lj4g3v0631170, Lj0g3v0192299, Lj1g3v1183390, Lj4g3v2975820, Lj3g3v0336700, Lj0g3v0013949, Lj3g3v0821400, Lj2g3v0592900,
Lj3g3v0719930, Lj0g3v0137109, Lj2g3v1022500, Lj1g3v4728900, Lj2g3v3315630, Lj2g3v1455080, Lj2g3v1172570, Lj1g3v3943550, Lj0g3v0165709, Lj4g3v0072440, Lj0g3v0038869, Lj1g3v2682540, Lj1g3v2140810, Lj1g3v1810150, Lj0g3v0028639, Lj1g3v0234310, Lj3g3v3087220, Lj1g3v0593700, Lj6g3v0098560, Lj0g3v0136239, Lj0g3v0161159, Lj1g3v4093300, Lj6g3v0315110, Lj0g3v0159429, Lj0g3v0231749,
Lj0g3v0180159, Lj0g3v0284209, Lj0g3v0274119, Lj6g3v0727900, Lj0g3v0146149, Lj5g3v1014870, Lj6g3v0778660, Lj3g3v3165190, Lj0g3v0178279, Lj6g3v1093710, Lj0g3v0168029, Lj5g3v1004400, Lj4g3v0073510, Lj1g3v0762240, Lj2g3v2084400, Lj1g3v1809890, Lj3g3v2576960, Lj6g3v0217170, Lj5g3v0817660, Lj2g3v1014260, Lj0g3v0046559, Lj0g3v0143369, Lj5g3v1914050, Lj1g3v4819940, Lj5g3v0510960,
Lj3g3v0938000, Lj0g3v0068149, Lj0g3v0039679, Lj4g3v2916480, Lj0g3v0084749, Lj0g3v0059789, Lj0g3v0142799, Lj4g3v0879180, Lj3g3v2691710, Lj2g3v0462740, Lj3g3v1666000, Lj5g3v0710980, Lj0g3v0014319, Lj1g3v3329580, Lj0g3v0003539, Lj1g3v3445320, Lj0g3v0244709, Lj6g3v1065910, Lj5g3v1097080, Lj0g3v0022859, Lj4g3v2446220, Lj0g3v0003009, Lj0g3v0274769, Lj6g3v1008160, Lj0g3v0125829,
Lj1g3v4764680, Lj1g3v1798520, Lj0g3v0162219, Lj4g3v1235920, Lj0g3v0137979, Lj3g3v1631750, Lj0g3v0266379, Lj0g3v0273119, Lj0g3v0018239, Lj1g3v1363290, Lj0g3v0000389, Lj4g3v1586950, Lj2g3v0766500, Lj5g3v0615650, Lj4g3v0668170, Lj1g3v0627540, Lj1g3v4483390, Lj0g3v0276499, Lj5g3v2045140, Lj0g3v0244079, Lj1g3v0246810, Lj4g3v0496760, Lj0g3v0212819, Lj0g3v0193559, Lj1g3v3729360,
Lj3g3v0028600, Lj4g3v1316080, Lj3g3v3678750, Lj0g3v0131879, Lj4g3v0450760, Lj0g3v0021449, Lj3g3v1239920, Lj0g3v0060029, Lj4g3v1330580, Lj0g3v0248609, Lj0g3v0033439, Lj1g3v1318330, Lj6g3v1138580, Lj5g3v0817380, Lj0g3v0183589, Lj0g3v0128009, Lj0g3v0040649, Lj4g3v2406430, Lj5g3v1176840, Lj0g3v0230659, Lj3g3v2735080, Lj0g3v0203379, Lj0g3v0193409, Lj5g3v2013900, Lj1g3v3316260,
Lj1g3v0525440, Lj3g3v3527200, Lj2g3v1705450, Lj5g3v0308950, Lj5g3v1696730, Lj0g3v0225449, Lj0g3v0285269, Lj0g3v0202469, Lj3g3v2317970, Lj3g3v0305820, Lj1g3v1288020, Lj1g3v3688880, Lj0g3v0138169, Lj1g3v4420040, Lj3g3v2851180, Lj3g3v2576940, Lj1g3v0037800, Lj2g3v0136520, Lj0g3v0260139, Lj2g3v1090830, Lj5g3v0539690, Lj1g3v4918570, Lj2g3v0809960, Lj5g3v1696840, Lj2g3v2002520,
Lj0g3v0200339, Lj4g3v1316120, Lj2g3v2087930, Lj0g3v0037019, Lj1g3v1527470, Lj1g3v3904470, Lj4g3v2604360, Lj5g3v1015270, Lj0g3v0276519, Lj6g3v0585840, Lj0g3v0002679, Lj5g3v0196860, Lj0g3v0143189, Lj1g3v4451550, Lj1g3v3329350, Lj0g3v0196299, Lj5g3v2153860, Lj1g3v3833940, Lj0g3v0067459, Lj4g3v2655220, Lj0g3v0203459, Lj4g3v0451340, Lj0g3v0235079, Lj4g3v2882050, Lj0g3v0165499,
Lj4g3v1108360, Lj5g3v1427690, Lj0g3v0055359, Lj3g3v0549660, Lj0g3v0123339, Lj1g3v4058480, Lj4g3v0338010, Lj3g3v2985060, Lj6g3v0561850, Lj1g3v1316990, Lj4g3v0709680, Lj1g3v2580760, Lj2g3v3007450, Lj0g3v0124079, Lj2g3v2002180, Lj4g3v0654470, Lj2g3v3188500, Lj0g3v0004079, Lj5g3v0122140, Lj1g3v0244730, Lj1g3v1387020, Lj3g3v2341050, Lj3g3v1993910, Lj0g3v0195249, Lj0g3v0252279,
Lj4g3v1881260, Lj2g3v0781600, Lj2g3v2414960, Lj4g3v0586790, Lj0g3v0197469, Lj1g3v1442420, Lj1g3v1798690, Lj1g3v1036320, Lj2g3v1292160, Lj1g3v4668280, Lj4g3v0073480, Lj0g3v0158019, Lj3g3v0478110, Lj1g3v3466020, Lj2g3v2001540, Lj5g3v0670010, Lj0g3v0135219, Lj0g3v0071739, Lj5g3v1697530, Lj1g3v0415470, Lj6g3v2193500, Lj6g3v1356460, Lj0g3v0058639, Lj5g3v1699360, Lj5g3v0466020,
Lj3g3v1983400, Lj2g3v1068480, Lj0g3v0148539, Lj1g3v3329590, Lj5g3v1353000, Lj1g3v1222480, Lj5g3v0309030, Lj0g3v0098419, Lj1g3v3089440, Lj5g3v1497840, Lj1g3v1820960, Lj4g3v1719710, Lj0g3v0260029, Lj0g3v0082659, Lj5g3v0817400, Lj2g3v0766380, Lj4g3v0879060, Lj1g3v0705300, Lj3g3v2769310, Lj5g3v0670410, Lj1g3v2776590, Lj6g3v1078660, Lj0g3v0003129, Lj6g3v1786780, Lj1g3v2125940,
Lj0g3v0259079, Lj0g3v0021359, Lj6g3v0859000, Lj4g3v0336300, Lj1g3v4955460, Lj2g3v1984330, Lj4g3v0450280, Lj0g3v0004709, Lj3g3v0288900, Lj2g3v1034680, Lj4g3v0450150, Lj2g3v0635540, Lj0g3v0240229, Lj0g3v0130629, Lj0g3v0079559, Lj0g3v0263449, Lj6g3v0003410, Lj2g3v0742030, Lj0g3v0275709, Lj0g3v0069049, Lj1g3v3557020, Lj0g3v0135329, Lj3g3v2442120, Lj3g3v2888650, Lj0g3v0287799,
Lj2g3v1902100, Lj1g3v4806350, Lj2g3v1834010, Lj4g3v1315020, Lj6g3v1432250, Lj1g3v0639790, Lj5g3v0510980, Lj5g3v0615760, Lj2g3v1691070, Lj5g3v1003580, Lj1g3v3116550, Lj4g3v0805600, Lj1g3v2611540, Lj6g3v1077310.2, Lj4g3v1034370, Lj2g3v1828590, Lj1g3v3018850, Lj2g3v1902110, Lj2g3v1830960, Lj2g3v0136380, Lj2g3v1012900, Lj1g3v2581000, Lj0g3v0194719, Lj1g3v1362050, Lj5g3v0614510,
Lj5g3v0175560, Lj0g3v0236599, Lj5g3v0875350, Lj3g3v3033230, Lj0g3v0249969, Lj2g3v1156690, Lj0g3v0145009, Lj4g3v0587820, Lj4g3v2325810, Lj0g3v0208649, Lj4g3v0537660, Lj3g3v0275760, Lj0g3v0121509, Lj2g3v1643290, Lj1g3v1784260, Lj0g3v0288129, Lj1g3v3690070, Lj5g3v1602260, Lj0g3v0189259, Lj6g3v2080270, Lj0g3v0074789, Lj0g3v0078509, Lj0g3v0120919, Lj1g3v1290440, Lj0g3v0165419,
Lj3g3v0424120, Lj6g3v1966450, Lj0g3v0091679, Lj0g3v0189509, Lj4g3v2267590, Lj1g3v4691720, Lj6g3v0920840, Lj3g3v2575520, Lj1g3v4955280, Lj0g3v0231759, Lj0g3v0171349, Lj0g3v0061639, Lj2g3v2002250, Lj2g3v1105340, Lj3g3v3639010, Lj0g3v0193629, Lj0g3v0143719, Lj0g3v0107149, Lj3g3v0460970, Lj3g3v3765520, Lj0g3v0020509, Lj4g3v0336800, Lj3g3v3337540, Lj2g3v0743240, Lj4g3v1438560,
Lj2g3v3054240, Lj1g3v3330480, Lj3g3v3006280, Lj5g3v1498060, Lj0g3v0104689, Lj4g3v0599880, Lj6g3v0869180, Lj3g3v0044250, Lj1g3v1091250, Lj0g3v0106239, Lj0g3v0083099, Lj6g3v0024570, Lj0g3v0288469, Lj2g3v1659340, Lj5g3v1724930, Lj4g3v0336170, Lj3g3v2520100, Lj0g3v0121129, Lj6g3v0350640, Lj0g3v0114829, Lj0g3v0136439, Lj2g3v0025860, Lj3g3v1953550, Lj4g3v0644090, Lj3g3v0766000,
Lj0g3v0130479, Lj5g3v1497960, Lj0g3v0161229, Lj1g3v3329460, Lj0g3v0011249, Lj1g3v1090940, Lj2g3v1599840, Lj1g3v3381410, Lj0g3v0254879, Lj5g3v0526440, Lj0g3v0185709, Lj1g3v0411310, Lj5g3v1815060, Lj3g3v2577210, Lj1g3v3835830, Lj2g3v1012780, Lj0g3v0056489, Lj0g3v0279049, Lj1g3v0112830, Lj5g3v0615370, Lj0g3v0173319, Lj2g3v1705460, Lj4g3v1151770, Lj0g3v0077449, Lj5g3v1900630,
Lj0g3v0230889, Lj1g3v2264840, Lj5g3v1426460, Lj2g3v1438440, Lj1g3v0465560, Lj2g3v0402970, Lj0g3v0266999, Lj5g3v0276970, Lj0g3v0105379, Lj1g3v4579550, Lj0g3v0260369, Lj0g3v0069039, Lj0g3v0141489, Lj4g3v0843280, Lj1g3v4515640, Lj2g3v2973760, Lj2g3v3109540, Lj1g3v4918720, Lj6g3v0315190, Lj6g3v0061030, Lj4g3v1388630, Lj0g3v0244099, Lj1g3v2372400, Lj0g3v0046339, Lj6g3v2019730,
Lj6g3v1162930, Lj6g3v0183690, Lj1g3v1357890, Lj0g3v0163399, Lj1g3v2140840, Lj0g3v0235249, Lj4g3v2265250, Lj0g3v0017919, Lj5g3v2013430, Lj6g3v0184470, Lj2g3v0914370, Lj1g3v4446810, Lj1g3v1090980, Lj1g3v5034450, Lj0g3v0179969, Lj0g3v0050019, Lj1g3v0112670, Lj2g3v1987530, Lj3g3v3510290, Lj2g3v1069420, Lj4g3v1107790, Lj1g3v3944870, Lj2g3v1805140, Lj0g3v0014899, Lj0g3v0176349,
Lj0g3v0079569, Lj4g3v0409480, Lj4g3v1153110, Lj1g3v1842270, Lj6g3v0815740, Lj1g3v2536190, Lj5g3v0998900, Lj0g3v0061419, Lj3g3v0883710, Lj0g3v0092849, Lj3g3v0966530, Lj4g3v0335760, Lj5g3v0878240, Lj5g3v1003990, Lj4g3v0386050, Lj0g3v0243389, Lj0g3v0223739, Lj0g3v0187629, Lj0g3v0086829, Lj2g3v1550110, Lj3g3v1604060, Lj1g3v0415790, Lj0g3v0167409, Lj6g3v1018460, Lj3g3v1038680,
Lj4g3v0575430, Lj1g3v0765590, Lj1g3v0268940, Lj1g3v4241080, Lj4g3v1286120, Lj3g3v1440200, Lj2g3v0932650, Lj1g3v4920010, Lj5g3v0747050, Lj1g3v3171150.2, Lj1g3v2140870, Lj0g3v0131649, Lj4g3v0654280, Lj4g3v2742850, Lj4g3v0654320, Lj1g3v2595920, Lj6g3v1049070, Lj0g3v0004999, Lj1g3v3116580, Lj1g3v2898480, Lj3g3v0965930, Lj0g3v0045639, Lj6g3v0938070, Lj3g3v1295830, Lj3g3v1113590,
Lj0g3v0246399, Lj4g3v2788050, Lj6g3v0673390, Lj0g3v0248069, Lj0g3v0254259, Lj5g3v1303350, Lj1g3v4667910, Lj1g3v3704930, Lj0g3v0015059, Lj6g3v1887920, Lj0g3v0172039, Lj0g3v0042029, Lj0g3v0114109, Lj5g3v0616000, Lj1g3v2264950, Lj1g3v3329960, Lj0g3v0267009, Lj0g3v0091229, Lj0g3v0219309, Lj0g3v0150329, Lj3g3v1015470, Lj4g3v1968810, Lj1g3v2035070, Lj3g3v0428720, Lj3g3v0421650,
Lj2g3v3337180, Lj6g3v0156060, Lj0g3v0156579, Lj1g3v0054690, Lj3g3v1339060, Lj6g3v2206940, Lj6g3v2082560, Lj3g3v1517440, Lj3g3v3085770, Lj3g3v0966280, Lj4g3v0879140, Lj0g3v0068919, Lj5g3v0711170, Lj0g3v0196469, Lj5g3v1015850, Lj1g3v3206740, Lj2g3v0104970, Lj0g3v0139409, Lj6g3v1754520, Lj4g3v0867550, Lj4g3v0409430, Lj0g3v0216419, Lj1g3v3407630, Lj0g3v0286379, Lj5g3v2045380,
Lj0g3v0106399, Lj1g3v5062460, Lj1g3v0415050, Lj5g3v0963110, Lj6g3v1915640, Lj4g3v2151420, Lj3g3v2908670, Lj2g3v1068310, Lj0g3v0048029, Lj1g3v0128840, Lj0g3v0220689, Lj6g3v1126330, Lj0g3v0209039, Lj0g3v0140469, Lj2g3v1757150, Lj0g3v0256059, Lj0g3v0072069, Lj2g3v2017380, Lj1g3v4700780, Lj1g3v3833740, Lj1g3v2184170, Lj1g3v0416100, Lj0g3v0284719, Lj1g3v3608320, Lj0g3v0267829,
Lj3g3v0807650, Lj5g3v0692300, Lj1g3v3902530, Lj5g3v0878230, Lj5g3v2166120, Lj0g3v0179019, Lj0g3v0248969, Lj6g3v1984560, Lj4g3v2401060, Lj1g3v1479510, Lj0g3v0016849, Lj0g3v0000139, Lj1g3v0841440, Lj4g3v0286090, Lj2g3v1470840, Lj0g3v0018329, Lj0g3v0088469, Lj3g3v2210430, Lj1g3v4752840, Lj0g3v0247499, Lj1g3v4790890, Lj0g3v0113719, Lj1g3v1233770, Lj3g3v3337550, Lj2g3v1705420,
Lj0g3v0139569, Lj0g3v0188819, Lj3g3v2948590, Lj3g3v0937670, Lj0g3v0189519, Lj0g3v0275089, Lj5g3v1697500, Lj4g3v0473200, Lj6g3v0803350, Lj0g3v0194359, Lj0g3v0018869, Lj6g3v0928860, Lj3g3v3363470, Lj3g3v2477610, Lj0g3v0096359, Lj0g3v0151339, Lj0g3v0220879, Lj0g3v0285519, Lj0g3v0239399, Lj0g3v0116419, Lj6g3v1093410, Lj1g3v2584520, Lj5g3v2012420, Lj0g3v0043679, Lj2g3v2794530,
Lj1g3v2140800, Lj6g3v1812180, Lj0g3v0222579, Lj0g3v0088109, Lj2g3v0604210, Lj3g3v1770710, Lj0g3v0152039, Lj0g3v0169389, Lj0g3v0196579, Lj2g3v0604220, Lj1g3v1079270, Lj0g3v0238319, Lj6g3v1382200, Lj1g3v4483910, Lj1g3v0984310, Lj1g3v0162510, Lj5g3v1208430, Lj4g3v0768600, Lj0g3v0017789, Lj2g3v1196520, Lj0g3v0159749, Lj1g3v3631770, Lj1g3v3646400, Lj0g3v0252989, Lj2g3v0636650,
Lj0g3v0027999, Lj1g3v3943590, Lj3g3v1959040, Lj4g3v1896530, Lj1g3v0415570, Lj4g3v0095170, Lj3g3v0668940, Lj2g3v1574160, Lj0g3v0105619, Lj0g3v0217199, Lj1g3v2268330, Lj0g3v0259869, Lj5g3v2045080, Lj0g3v0094679, Lj0g3v0234279, Lj4g3v1635340, Lj0g3v0093579, Lj0g3v0264959, Lj1g3v0112810, Lj0g3v0088709, Lj2g3v2016250, Lj0g3v0213779, Lj1g3v2659310, Lj2g3v1014220, Lj5g3v1003410,
Lj3g3v2480960, Lj6g3v0433870, Lj0g3v0056259, Lj2g3v0813560, Lj0g3v0151639, Lj6g3v0607220, Lj3g3v1953290, Lj0g3v0142839, Lj5g3v0659760, Lj3g3v0718370, Lj4g3v1881500, Lj5g3v1412740, Lj3g3v1581610, Lj0g3v0200659, Lj1g3v0052290, Lj0g3v0269309, Lj3g3v1075090, Lj1g3v0589800, Lj2g3v3089600, Lj1g3v2836990, Lj3g3v0275690, Lj5g3v0975490, Lj5g3v1097060, Lj4g3v1881600, Lj3g3v2576190,
Lj1g3v2838070, Lj5g3v0615060, Lj4g3v3057210, Lj1g3v2280660, Lj0g3v0266709, Lj1g3v2942010, Lj2g3v0276660, Lj6g3v0000080, Lj0g3v0124949, Lj1g3v3329340, Lj1g3v4804130, Lj0g3v0024039, Lj4g3v0423230, Lj1g3v3289930, Lj0g3v0126559, Lj1g3v1363180, Lj1g3v3964600, Lj0g3v0179199, Lj2g3v2414980, Lj4g3v3014480, Lj4g3v2528140, Lj1g3v5021020, Lj0g3v0081439, Lj3g3v0065510, Lj4g3v0244060,
Lj0g3v0163939, Lj2g3v0402990, Lj2g3v2089780, Lj4g3v1330730, Lj0g3v0017239, Lj1g3v3404420, Lj6g3v1201420, Lj3g3v1729170, Lj6g3v0927840, Lj0g3v0042419, Lj4g3v1333070, Lj4g3v1152980, Lj0g3v0205109, Lj0g3v0013239, Lj3g3v0429660, Lj2g3v0604110, Lj0g3v0057599, Lj2g3v1349150, Lj4g3v2191460, Lj4g3v0654200, Lj5g3v1412930, Lj0g3v0177219, Lj3g3v2476550, Lj0g3v0198989, Lj1g3v0112990,
Lj0g3v0110629, Lj1g3v5034940, Lj1g3v0414640, Lj4g3v3015080, Lj1g3v1664440, Lj6g3v0521680, Lj1g3v1708950, Lj0g3v0111249, Lj1g3v3023530, Lj0g3v0039269, Lj3g3v2576570, Lj0g3v0071629, Lj6g3v1116220, Lj0g3v0209239, Lj0g3v0072949, Lj2g3v1155250, Lj0g3v0173649, Lj3g3v3613600, Lj0g3v0055459, Lj4g3v1083910, Lj0g3v0137319, Lj1g3v1784250, Lj0g3v0198059, Lj3g3v3376500, Lj5g3v2298240,
Lj2g3v1019940, Lj2g3v3393220, Lj1g3v2068670, Lj4g3v2573650, Lj3g3v3211090, Lj2g3v2793400, Lj6g3v1318560, Lj6g3v0388020, Lj1g3v2267200, Lj1g3v3438970, Lj4g3v1389200, Lj1g3v1182230, Lj2g3v3318860, Lj0g3v0242639, Lj2g3v0694550, Lj1g3v1091510, Lj1g3v4515800, Lj6g3v0715590, Lj1g3v3907770, Lj4g3v2628800, Lj6g3v0778640, Lj2g3v0252260, Lj3g3v2691740, Lj0g3v0283679, Lj1g3v3891820,
Lj1g3v0318620, Lj5g3v1129500, Lj1g3v3384740, Lj0g3v0186079, Lj3g3v3236730, Lj6g3v0920370, Lj1g3v1788260, Lj0g3v0079399, Lj0g3v0195409, Lj0g3v0217689, Lj1g3v4920000, Lj3g3v1541190, Lj5g3v2029710, Lj6g3v2019770, Lj1g3v3075140, Lj3g3v3557040, Lj6g3v1898140, Lj0g3v0132209, Lj4g3v2819940, Lj0g3v0261809, Lj2g3v0661720, Lj4g3v2989060, Lj4g3v2020550, Lj0g3v0006319, Lj0g3v0186869,
Lj0g3v0189489, Lj1g3v3330180, Lj2g3v0276560, Lj4g3v0654240, Lj6g3v1915650, Lj0g3v0096349, Lj0g3v0184049, Lj0g3v0287719, Lj0g3v0220369, Lj0g3v0014739, Lj6g3v0647490, Lj0g3v0261629, Lj1g3v3716650, Lj2g3v1587490, Lj2g3v3021750, Lj0g3v0184369, Lj0g3v0270039, Lj5g3v0525270, Lj0g3v0047099, Lj0g3v0090389, Lj5g3v0616380, Lj5g3v1014750, Lj2g3v1533010, Lj2g3v0156870, Lj0g3v0105389,
Lj0g3v0032919, Lj1g3v3116590, Lj4g3v2742710, Lj5g3v1698920, Lj5g3v0614630, Lj1g3v1316880, Lj0g3v0244989, Lj4g3v2215410, Lj4g3v1813510, Lj0g3v0140499, Lj2g3v0636350, Lj3g3v3056620, Lj0g3v0081749, Lj2g3v1469640, Lj0g3v0141779, Lj5g3v0845600, Lj5g3v0509680, Lj5g3v1341910, Lj0g3v0166529, Lj6g3v0927040, Lj0g3v0119099, Lj4g3v1682040, Lj4g3v0214130, Lj0g3v0169999, Lj0g3v0142779,
Lj6g3v0740010, Lj2g3v1550300, Lj1g3v3404510, Lj0g3v0024349, Lj4g3v2295730, Lj1g3v2625920, Lj1g3v4694430, Lj1g3v0640820, Lj0g3v0020399, Lj3g3v0718320, Lj4g3v2963440, Lj0g3v0059819, Lj1g3v4763810, Lj1g3v3716350, Lj6g3v1887890, Lj1g3v3102650, Lj0g3v0041639, Lj2g3v1828700, Lj0g3v0014189, Lj4g3v0450420, Lj0g3v0185099, Lj0g3v0067899, Lj5g3v0402710, Lj0g3v0243639, Lj4g3v2820000,
Lj1g3v1813270, Lj0g3v0045889, Lj5g3v2029440, Lj6g3v2017350, Lj0g3v0124919, Lj1g3v4763540, Lj0g3v0117969, Lj4g3v1097270, Lj1g3v2611460, Lj1g3v1008890, Lj1g3v2660370, Lj2g3v3108450, Lj2g3v1203380, Lj1g3v4692900, Lj2g3v0776940, Lj1g3v0593710, Lj1g3v1380950, Lj0g3v0184969, Lj2g3v0621340, Lj2g3v2984880, Lj1g3v2095920, Lj0g3v0038429, Lj0g3v0083769, Lj1g3v4763500, Lj6g3v0933500,
Lj1g3v3580640, Lj4g3v1719690, Lj3g3v2809290, Lj0g3v0050049, Lj0g3v0235059, Lj0g3v0007589, Lj6g3v1966460, Lj0g3v0266659, Lj0g3v0166329, Lj0g3v0168569, Lj4g3v2523910, Lj5g3v1341890, Lj5g3v1062390, Lj0g3v0172729, Lj4g3v0151610, Lj4g3v2501640, Lj4g3v0484360, Lj3g3v0381740, Lj1g3v2267230, Lj0g3v0172559, Lj3g3v1403950, Lj3g3v0462370, Lj6g3v1249670, Lj0g3v0119369, Lj5g3v0085030,
Lj4g3v1440930, Lj5g3v2088330, Lj4g3v0119580, Lj2g3v0661610, Lj0g3v0104609, Lj0g3v0150949, Lj1g3v1183400, Lj5g3v1871840, Lj3g3v2693350, Lj0g3v0279909, Lj2g3v1670860, Lj5g3v1427710, Lj5g3v0465960, Lj2g3v0777240, Lj1g3v1525960, Lj0g3v0045969, Lj2g3v3413300, Lj2g3v0727370, Lj0g3v0131569, Lj0g3v0006569, Lj2g3v1404810, Lj0g3v0208389, Lj0g3v0175149, Lj5g3v1017010, Lj5g3v0900920,
Lj0g3v0034139, Lj4g3v1412060, Lj5g3v0868260, Lj0g3v0165729, Lj5g3v1062520, Lj1g3v4538820, Lj6g3v2171910, Lj0g3v0155849, Lj1g3v1386890, Lj3g3v1101700, Lj1g3v0084890, Lj3g3v2575970, Lj3g3v2809250, Lj6g3v1077140, Lj2g3v0813100, Lj3g3v3513700, Lj0g3v0038149, Lj2g3v2586670, Lj0g3v0138849, Lj1g3v4483760, Lj0g3v0078789, Lj3g3v2661980, Lj2g3v0856600, Lj2g3v2002510, Lj6g3v0156080,
Lj4g3v0014330, Lj0g3v0274579, Lj3g3v2515210, Lj0g3v0028049, Lj0g3v0097019, Lj4g3v0462640, Lj5g3v1414140, Lj6g3v0635320, Lj0g3v0244159, Lj5g3v0626640, Lj0g3v0258359, Lj0g3v0038749, Lj0g3v0218549, Lj3g3v3337690, Lj0g3v0189199, Lj0g3v0038019, Lj0g3v0251939, Lj4g3v1327570, Lj1g3v3834210, Lj0g3v0175919, Lj0g3v0072649, Lj3g3v1404150, Lj1g3v4528400, Lj1g3v3768340, Lj5g3v0866950,
Lj0g3v0190609, Lj0g3v0083879, Lj4g3v3019480, Lj6g3v0156050, Lj2g3v0727380, Lj0g3v0129499, Lj5g3v0975830, Lj5g3v1950930, Lj4g3v1223780, Lj1g3v0129710, Lj0g3v0124369, Lj4g3v0341130, Lj1g3v1385160, Lj3g3v0755090, Lj4g3v0911390, Lj0g3v0070779, Lj0g3v0134229, Lj3g3v3523850, Lj4g3v2692350, Lj4g3v2118280, Lj5g3v1341880, Lj6g3v1995810, Lj2g3v0146620, Lj0g3v0019459, Lj3g3v2655630,
Lj3g3v3056820, Lj0g3v0225319, Lj4g3v2215290, Lj2g3v1549970, Lj2g3v1014250, Lj0g3v0219699, Lj0g3v0282459, Lj0g3v0281169, Lj0g3v0119909, Lj0g3v0021469, Lj2g3v1194210, Lj0g3v0271259, Lj0g3v0200989, Lj0g3v0164779, Lj0g3v0278139, Lj0g3v0032559, Lj4g3v2139650, Lj5g3v2153970, Lj5g3v0802990, Lj1g3v1526310, Lj0g3v0288409, Lj1g3v0811870, Lj6g3v0270780, Lj4g3v0686480, Lj5g3v1950920,
Lj1g3v4694360, Lj3g3v1314800, Lj0g3v0279389, Lj1g3v0725850, Lj3g3v2285480, Lj0g3v0231209, Lj5g3v0890560, Lj1g3v0948760, Lj2g3v2014150, Lj0g3v0229499, Lj1g3v1638750, Lj5g3v0380060, Lj0g3v0047259, Lj2g3v0738550, Lj2g3v2029950, Lj2g3v2083370, Lj0g3v0109599, Lj2g3v1415060, Lj3g3v2910800, Lj1g3v0013230, Lj1g3v4093380, Lj0g3v0000269, Lj5g3v0308370, Lj0g3v0183579, Lj3g3v2886980,
Lj0g3v0084519, Lj0g3v0139269, Lj3g3v1059120, Lj0g3v0268529, Lj0g3v0159089, Lj0g3v0281119, Lj6g3v1392620, Lj3g3v2210330, Lj2g3v0509090, Lj4g3v0485680, Lj3g3v0718330, Lj1g3v1798640, Lj0g3v0160109, Lj6g3v1088920, Lj4g3v2604240, Lj5g3v0521130, Lj3g3v3107610, Lj1g3v4579100, Lj1g3v0268870, Lj1g3v5034690, Lj0g3v0218519, Lj1g3v2096170, Lj0g3v0024019, Lj5g3v1129640, Lj0g3v0273189,
Lj4g3v1708630, Lj3g3v3451370, Lj5g3v0433700, Lj0g3v0152209, Lj4g3v0147770, Lj3g3v1113090, Lj2g3v1022700, Lj0g3v0105499, Lj4g3v3015260, Lj1g3v1486370, Lj0g3v0106149, Lj2g3v0437640, Lj6g3v1333240, Lj0g3v0147099, Lj4g3v3113890, Lj0g3v0133609, Lj2g3v0044850, Lj6g3v1211500, Lj0g3v0270969, Lj0g3v0168459, Lj3g3v3056690, Lj6g3v1900250, Lj3g3v0948290, Lj2g3v2304810, Lj0g3v0239179,
Lj2g3v0604400, Lj0g3v0061399, Lj1g3v2580740, Lj2g3v2970660, Lj2g3v0126270, Lj0g3v0139049, Lj0g3v0194349, Lj1g3v0984250, Lj4g3v0335830, Lj1g3v0841550, Lj3g3v2810110, Lj0g3v0229299, Lj2g3v0766510, Lj0g3v0221129, Lj0g3v0217249, Lj1g3v0112590, Lj2g3v3302430, Lj0g3v0024319, Lj1g3v4763550, Lj3g3v0392830, Lj0g3v0283959, Lj0g3v0088459, Lj5g3v2293650, Lj0g3v0135179, Lj4g3v1218320,
Lj0g3v0163949, Lj0g3v0148619, Lj6g3v2271040, Lj1g3v0264370, Lj0g3v0046939, Lj5g3v0405020, Lj1g3v5062520, Lj0g3v0242629, Lj6g3v1094860, Lj6g3v1333190, Lj3g3v1716740, Lj0g3v0014049, Lj0g3v0133779, Lj6g3v1443340, Lj5g3v1697350, Lj5g3v1814930, Lj2g3v0855360, Lj5g3v1201250, Lj2g3v0371740, Lj1g3v1442460, Lj1g3v1786160, Lj2g3v3057470, Lj0g3v0103779, Lj0g3v0173229, Lj3g3v3236500,
Lj0g3v0217709, Lj0g3v0275669, Lj1g3v0809820, Lj5g3v1015440, Lj4g3v2717000, Lj0g3v0178939, Lj6g3v0777260, Lj5g3v2166030, Lj0g3v0072809, Lj0g3v0287909, Lj6g3v2218870, Lj5g3v1073630, Lj0g3v0083999, Lj4g3v1152990, Lj0g3v0158739, Lj2g3v0632700, Lj0g3v0134639, Lj2g3v1659410, Lj1g3v1813260, Lj0g3v0075049, Lj0g3v0146469, Lj4g3v1635210, Lj0g3v0093249, Lj0g3v0071949, Lj0g3v0111989,
Lj3g3v1393760, Lj5g3v2013880, Lj3g3v1407480, Lj0g3v0193859, Lj4g3v3099560, Lj4g3v0450510, Lj4g3v2249020, Lj2g3v3107370, Lj4g3v0684250, Lj3g3v3337620, Lj0g3v0132419, Lj0g3v0275269, Lj4g3v1414210, Lj2g3v2085470, Lj0g3v0264349, Lj0g3v0063659, Lj6g3v0857800, Lj1g3v3833570, Lj0g3v0129939, Lj4g3v1062230, Lj1g3v1318350, Lj0g3v0173019, Lj0g3v0137999, Lj3g3v0463540, Lj4g3v1285010,
Lj0g3v0268689, Lj0g3v0109999, Lj0g3v0181729, Lj0g3v0049359, Lj4g3v1934510, Lj4g3v0073710, Lj2g3v0104770, Lj6g3v2017380, Lj5g3v1015480, Lj3g3v0461080, Lj1g3v3438820, Lj0g3v0059749, Lj6g3v2274930, Lj0g3v0190759, Lj0g3v0142549, Lj0g3v0233289, Lj5g3v2057440, Lj2g3v1022760, Lj0g3v0250199, Lj0g3v0097709, Lj5g3v0403740, Lj0g3v0209869, Lj3g3v2453380, Lj5g3v2060940, Lj4g3v2717050,
Lj5g3v2060930, Lj0g3v0121699, Lj5g3v1772510, Lj4g3v1983640, Lj1g3v1599140, Lj4g3v3020560, Lj3g3v3336170, Lj4g3v3061540, Lj3g3v0462270, Lj3g3v0423960, Lj2g3v2560010, Lj0g3v0145339, Lj3g3v0948450, Lj0g3v0106249, Lj1g3v2139520, Lj2g3v0777330, Lj3g3v2095970, Lj1g3v1486380, Lj2g3v3335050, Lj0g3v0096049, Lj0g3v0187329, Lj3g3v3639120, Lj0g3v0218679, Lj1g3v0827060, Lj2g3v0115040,
Lj5g3v0575460, Lj1g3v3218020, Lj0g3v0154939, Lj1g3v4790920, Lj0g3v0276809, Lj3g3v1475660, Lj0g3v0141769, Lj5g3v0841250, Lj5g3v0509670, Lj0g3v0191519, Lj0g3v0202329, Lj2g3v3319560, Lj4g3v0620220, Lj1g3v2253670, Lj5g3v1738160, Lj0g3v0268169, Lj0g3v0072989, Lj1g3v0775800, Lj6g3v1302890, Lj0g3v0120349, Lj1g3v2939620, Lj3g3v3752100, Lj0g3v0102279, Lj6g3v0776000, Lj0g3v0195419,
Lj1g3v3217960, Lj1g3v3591750, Lj0g3v0158159, Lj0g3v0286099, Lj2g3v0813140, Lj1g3v4048430, Lj1g3v1785490, Lj1g3v1290350, Lj1g3v2068730, Lj3g3v1340400, Lj3g3v2992360, Lj1g3v0203190, Lj2g3v1014210, Lj5g3v0975530, Lj1g3v0705430, Lj0g3v0139889, Lj0g3v0107049, Lj3g3v3016630, Lj5g3v1208140, Lj5g3v0434860, Lj0g3v0084359, Lj5g3v0988580, Lj2g3v1925700, Lj0g3v0008739, Lj0g3v0076659,
Lj0g3v0275199, Lj0g3v0285729, Lj1g3v3182250, Lj6g3v1078480, Lj2g3v1155460, Lj3g3v0665870, Lj0g3v0040659, Lj0g3v0248349, Lj5g3v2241150, Lj1g3v4446790, Lj0g3v0055139, Lj0g3v0038269, Lj0g3v0151479, Lj0g3v0146539, Lj0g3v0043919, Lj0g3v0234149, Lj5g3v0817640, Lj5g3v0841040, Lj2g3v2377020, Lj2g3v3337750, Lj0g3v0140579, Lj1g3v2980330, Lj6g3v1302990, Lj0g3v0094769, Lj2g3v3315620,
Lj0g3v0049899, Lj4g3v0877630, Lj0g3v0109949, Lj5g3v1415210, Lj0g3v0113039, Lj0g3v0149559, Lj2g3v2002010, Lj0g3v0162409, Lj0g3v0164689, Lj1g3v1787740, Lj0g3v0260319, Lj0g3v0055159, Lj1g3v1030050, Lj2g3v0632000, Lj5g3v1341900, Lj0g3v0101959, Lj4g3v2020430, Lj6g3v1050160, Lj5g3v0155510, Lj3g3v3752090, Lj1g3v3642120, Lj5g3v1427670, Lj0g3v0244319, Lj1g3v0762230, Lj1g3v3381320,
Lj5g3v0868430, Lj1g3v1289180, Lj6g3v0497370, Lj1g3v0037780, Lj2g3v0911800, Lj1g3v3705020, Lj4g3v0880280, Lj1g3v2071040, Lj0g3v0115359, Lj2g3v0093720, Lj4g3v0213530, Lj6g3v0450070, Lj1g3v4156070, Lj3g3v0424010, Lj1g3v4790810, Lj2g3v1880820, Lj0g3v0285049, Lj0g3v0285069, Lj0g3v0159389, Lj5g3v1534560, Lj1g3v3021180, Lj0g3v0078359, Lj0g3v0067289, Lj4g3v1273690, Lj0g3v0070359,
Lj0g3v0193909, Lj2g3v1024240, Lj4g3v0423110, Lj0g3v0119689, Lj1g3v0270240, Lj5g3v1865710, Lj2g3v0658160, Lj0g3v0188179, Lj6g3v0930090, Lj4g3v1201920, Lj0g3v0023549, Lj0g3v0124799, Lj4g3v2253650, Lj2g3v1438490, Lj2g3v2017280, Lj3g3v1343690, Lj6g3v0463430, Lj0g3v0067319, Lj1g3v4058470, Lj4g3v0473510, Lj1g3v4080700, Lj2g3v3315610, Lj4g3v2820010, Lj2g3v0560040, Lj3g3v0460930
